Pentose phosphate pathway in Heterodermia speciosa

Class: Carbohydrate degradation. Proteins placed by automatic annotation (unreviewed entries).

Sub-pathway: D-ribose 5-phosphate from D-ribulose 5-phosphate (non-oxidative stage)
Step 1 of 1: ribose-5-phosphate isomerase (EC 5.3.1.6). Genes: RKI1 (HETSPECPRED_003075, A0A8H3F260)
  aldehydo-D-ribose 5-phosphate = D-ribulose 5-phosphate [RHEA:14657]

Sub-pathway: D-glyceraldehyde 3-phosphate and beta-D-fructose 6-phosphate from D-ribose 5-phosphate and D-xylulose 5-phosphate (non-oxidative stage)
Step 2 of 3: transaldolase (EC 2.2.1.2). Genes: TAL1 (HETSPECPRED_004037, A0A8H3IMX9)
  D-sedoheptulose 7-phosphate + D-glyceraldehyde 3-phosphate = D-erythrose 4-phosphate + beta-D-fructose 6-phosphate [RHEA:17053]

Sub-pathway: D-ribulose 5-phosphate from D-glucose 6-phosphate (oxidative stage)
Step 1 of 3: glucose-6-phosphate dehydrogenase (NADP(+)) (EC 1.1.1.49); glucose-6-phosphate dehydrogenase [NAD(P)(+)] (EC 1.1.1.363). Genes: ZWF1_1 (HETSPECPRED_000564, A0A8H3G9Y1), ZWF1_2 (HETSPECPRED_004650, A0A8H3IBD6)
  D-glucose 6-phosphate + NADP(+) = 6-phospho-D-glucono-1,5-lactone + NADPH + H(+) [RHEA:15841]
Step 2 of 3: 6-phosphogluconolactonase (EC 3.1.1.31). Genes: SOL1 (HETSPECPRED_000132, A0A8H3ECY0)
  6-phospho-D-glucono-1,5-lactone + H2O = 6-phospho-D-gluconate + H(+) [RHEA:12556]
Step 3 of 3: phosphogluconate dehydrogenase (NADP(+)-dependent, decarboxylating) (EC 1.1.1.44). Genes: GND1 (HETSPECPRED_007006, A0A8H3EKC1)
  6-phospho-D-gluconate + NADP(+) = D-ribulose 5-phosphate + CO2 + NADPH [RHEA:10116]

Sub-pathway: D-xylulose 5-phosphate from D-ribulose 5-phosphate (non-oxidative stage)
Step 1 of 1: ribulose-phosphate 3-epimerase (EC 5.1.3.1). Genes: RPE1 (HETSPECPRED_004531, A0A8H3IJS4)
  D-ribulose 5-phosphate = D-xylulose 5-phosphate [RHEA:13677]
